Biotin metabolism in Paraburkholderia fungorum
Subsystem of Paraburkholderia_fungorum_MAG_07_testmultiplegenomes (TheMEMOLab/SalmonMicrobialGenomeAtlas_SMGA), a genome-scale metabolic model of Paraburkholderia fungorum. It holds 5 reactions and 4 genes.
The model file names no subsystems; reactions are grouped by the subsystem or pathway that their identifiers have in BiGG, VMH, KEGG or MetaCyc, so a group may be only a fragment of its pathway.

1. biotin CoA ligase AMP forming (R_rxn00792), EC 6.2.1.11, 6.3.4.10, 6.3.4.11
   ATP + Biotin -> Diphosphate + Biotinyl 5 AMP  (cytosol)
   Genes: Paraburkholderia_fungorum_MAG_07__testmultiplegenomes.RAST.CDS.5855

2. Biotinyl 5 AMP apo carboxylase ligase AMP forming (R_rxn06864), EC 6.3.4.10, 6.3.4.11, 6.3.4.15
   Biotinyl 5 AMP + Apocarboxylase (Lys residue) <-> H+ + AMP + Holocarboxylase (biotin covalent bound to Lys residue of apoC)  (cytosol)
   Genes: Paraburkholderia_fungorum_MAG_07__testmultiplegenomes.RAST.CDS.5855

3. 6 Carboxyhexanoyl CoA L alanine C carboxyhexanoyltransferase decarboxylating (R_rxn02297), EC 2.3.1.47
   H+ + L-Alanine + Pimeloyl-CoA -> CO2 + CoA + 8-Amino-7-oxononanoate  (cytosol)
   Genes: Paraburkholderia_fungorum_MAG_07__testmultiplegenomes.RAST.CDS.3089

4. S Adenosyl L methionine 8 amino 7 oxononanoate aminotransferase (R_rxn02312), EC 2.6.1.62
   S-Adenosyl-L-methionine + 8-Amino-7-oxononanoate <-> S-Adenosyl-4-methylthio-2-oxobutanoate + 7,8-Diaminononanoate  (cytosol)
   Genes: Paraburkholderia_fungorum_MAG_07__testmultiplegenomes.RAST.CDS.3088

5. 7 8 Diaminononanoate carbon dioxide cyclo ligase (R_rxn02277), EC 6.3.3.3
   ATP + CO2 + 7,8-Diaminononanoate -> 3 H+ + ADP + Phosphate + Dethiobiotin  (cytosol)
   Genes: Paraburkholderia_fungorum_MAG_07__testmultiplegenomes.RAST.CDS.3090

Genes: Paraburkholderia_fungorum_MAG_07__testmultiplegenomes.RAST.CDS.5855, Paraburkholderia_fungorum_MAG_07__testmultiplegenomes.RAST.CDS.3090, Paraburkholderia_fungorum_MAG_07__testmultiplegenomes.RAST.CDS.3089, Paraburkholderia_fungorum_MAG_07__testmultiplegenomes.RAST.CDS.3088